A KEGG organism pathway
Organism: Aeromonas caviae (Prokaryotes > Bacteria > other Gammaproteobacteria > Aeromonas)
The steps and any description are KEGG's general ones. This genome's genes are matched to them by orthology.

[Reaction sequence 1 (genes listed for only part of it)]
Step 1: D-Glyceraldehyde 3-phosphate + Pyruvate <=> 1-Deoxy-D-xylulose 5-phosphate. Pyruvate + D-Glyceraldehyde 3-phosphate <=> 1-Deoxy-D-xylulose 5-phosphate + CO2 (R05636, EC 2.2.1.7). Catalysed by 1-deoxy-D-xylulose-5-phosphate synthase: VI35_04800.
Step 2: 1-Deoxy-D-xylulose 5-phosphate => 2-C-Methyl-D-erythritol 4-phosphate. Reaction R05688. No gene is listed for this step.
Step 3: 2-C-Methyl-D-erythritol 4-phosphate => 4-(Cytidine 5'-diphospho)-2-C-methyl-D-erythritol. 2-C-Methyl-D-erythritol 4-phosphate + CTP <=> 4-(Cytidine 5'-diphospho)-2-C-methyl-D-erythritol + Diphosphate (R05633, EC 2.7.7.60). Catalysed by 2-C-methyl-D-erythritol 4-phosphate cytidylyltransferase: VI35_03360.
Step 4: 4-(Cytidine 5'-diphospho)-2-C-methyl-D-erythritol => 2-Phospho-4-(cytidine 5'-diphospho)-2-C-methyl-D-erythritol. 4-(Cytidine 5'-diphospho)-2-C-methyl-D-erythritol + ATP <=> 2-Phospho-4-(cytidine 5'-diphospho)-2-C-methyl-D-erythritol + ADP (R05634, EC 2.7.1.148). Catalysed by 4-diphosphocytidyl-2-C-methyl-D-erythritol kinase: VI35_05565.
Step 5: 2-Phospho-4-(cytidine 5'-diphospho)-2-C-methyl-D-erythritol => 2-C-Methyl-D-erythritol 2,4-cyclodiphosphate. 2-Phospho-4-(cytidine 5'-diphospho)-2-C-methyl-D-erythritol <=> 2-C-Methyl-D-erythritol 2,4-cyclodiphosphate + CMP (R05637, EC 4.6.1.12). Catalysed by 2-C-methyl-D-erythritol 2,4-cyclodiphosphate synthase: VI35_03365.
Step 6: 2-C-Methyl-D-erythritol 2,4-cyclodiphosphate => 1-Hydroxy-2-methyl-2-butenyl 4-diphosphate. 2-C-Methyl-D-erythritol 2,4-cyclodiphosphate + 2 Reduced ferredoxin <=> 1-Hydroxy-2-methyl-2-butenyl 4-diphosphate + H2O + 2 Oxidized ferredoxin (R08689, EC 1.17.7.1). Catalysed by (E)-4-hydroxy-3-methylbut-2-enyl-diphosphate synthase: VI35_12290. Alternatively: 1-Hydroxy-2-methyl-2-butenyl 4-diphosphate + H2O + Oxidized flavodoxin <=> 2-C-Methyl-D-erythritol 2,4-cyclodiphosphate + Reduced flavodoxin (R10859, EC 1.17.7.3). Catalysed by (E)-4-hydroxy-3-methylbut-2-enyl-diphosphate synthase: VI35_12290.
Step 7: 1-Hydroxy-2-methyl-2-butenyl 4-diphosphate => Isopentenyl diphosphate. 1-Hydroxy-2-methyl-2-butenyl 4-diphosphate + 2 Reduced ferredoxin + 2 H+ <=> Isopentenyl diphosphate + 2 Oxidized ferredoxin + H2O (R05884, EC 1.17.7.4). Catalysed by 4-hydroxy-3-methylbut-2-en-1-yl diphosphate reductase: VI35_17850.
Step 8: Isopentenyl diphosphate <=> Dimethylallyl diphosphate. Reaction R01123. No gene is listed for this step.

[Reaction sequence 2 (genes listed for only part of it)]
Step 1: Dimethylallyl diphosphate + Isopentenyl diphosphate => Geranyl diphosphate. Dimethylallyl diphosphate + Isopentenyl diphosphate <=> Diphosphate + Geranyl diphosphate (R01658, EC 2.5.1.1). Catalysed by farnesyl diphosphate synthase: VI35_04805.
Step 2: Geranyl diphosphate + Isopentenyl diphosphate => trans,trans-Farnesyl diphosphate. Geranyl diphosphate + Isopentenyl diphosphate <=> Diphosphate + trans,trans-Farnesyl diphosphate (R02003, EC 2.5.1.10). Catalysed by farnesyl diphosphate synthase: VI35_04805.
Step 3: trans,trans-Farnesyl diphosphate + Isopentenyl diphosphate => Geranylgeranyl diphosphate. Reaction R02061. No gene is listed for this step.

[Further reactions]
  Acetyl-CoA <=> Acetoacetyl-CoA. 2 Acetyl-CoA <=> CoA + Acetoacetyl-CoA (R00238, EC 2.3.1.9). Catalysed by acetyl-CoA C-acetyltransferase: VI35_10370.
  trans-Anhydromevalonate 5-phosphate => Isopentenyl phosphate. trans-Anhydromevalonate 5-phosphate <=> Isopentenyl phosphate + CO2 (R12895, EC 4.1.1.126). Catalysed by flavin prenyltransferase: VI35_03605.
  1-Hydroxy-2-methyl-2-butenyl 4-diphosphate => Dimethylallyl diphosphate. Dimethylallyl diphosphate + 2 Oxidized ferredoxin + H2O <=> 1-Hydroxy-2-methyl-2-butenyl 4-diphosphate + 2 Reduced ferredoxin + 2 H+ (R08210, EC 1.17.7.4). Catalysed by 4-hydroxy-3-methylbut-2-en-1-yl diphosphate reductase: VI35_17850.
  trans,trans-Farnesyl diphosphate => all-trans-Octaprenyl diphosphate. trans,trans-Farnesyl diphosphate + 5 Isopentenyl diphosphate <=> all-trans-Octaprenyl diphosphate + 5 Diphosphate (R09248, EC 2.5.1.90). Catalysed by octaprenyl-diphosphate synthase: VI35_16560.

[Compounds on the reference map, across all species]
Pyruvate; Acetyl-CoA; D-Glyceraldehyde 3-phosphate; Isopentenyl diphosphate; Dimethylallyl diphosphate; Acetoacetyl-CoA; Geranyl diphosphate; Geranylgeranyl diphosphate; (S)-3-Hydroxy-3-methylglutaryl-CoA; (R)-Mevalonate; trans,trans-Farnesyl diphosphate; (R)-5-Phosphomevalonate; (2E,6E)-Farnesol; (R)-5-Diphosphomevalonate; all-trans-Hexaprenyl diphosphate; cis-1,4-Polyisoprene; 2-trans,6-trans-Farnesal; all-trans-Nonaprenyl diphosphate; all-trans-Octaprenyl diphosphate; all-trans-Heptaprenyl diphosphate; Protein C-terminal S-farnesyl-L-cysteine; di-trans,poly-cis-Undecaprenyl diphosphate; Protein C-terminal S-farnesyl-L-cysteine methyl ester; Phytyl diphosphate; ditrans,polycis-Polyprenyl diphosphate; Polyprenol; 2-C-Methyl-D-erythritol 4-phosphate; 4-(Cytidine 5'-diphospho)-2-C-methyl-D-erythritol; 2-Phospho-4-(cytidine 5'-diphospho)-2-C-methyl-D-erythritol; 1-Deoxy-D-xylulose 5-phosphate; 2-C-Methyl-D-erythritol 2,4-cyclodiphosphate; 1-Hydroxy-2-methyl-2-butenyl 4-diphosphate; Isoprene; 2-cis,6-trans-Farnesyl diphosphate; all-trans-Decaprenyl diphosphate; trans,octacis-Decaprenyl diphosphate; Farnesylcysteine; 2-cis,6-cis-Farnesyl diphosphate; tritrans,heptacis-Undecaprenyl diphosphate; trans,polycis-Polyprenyl diphosphate; S-Farnesyl protein; trans,trans-Farnesyl phosphate; Isopentenyl phosphate; (R)-Mevalonate 3-phosphate; (R)-Mevalonate 3,5-bisphosphate; trans-Anhydromevalonate 5-phosphate

The pathway described above: Terpenoid backbone biosynthesis - Aeromonas caviae
KEGG pathway acav00900
Class: Metabolism > Metabolism of terpenoids and polyketides

Terpenoids, also known as isoprenoids, are a large class of natural products consisting of isoprene (C5) units. There are two biosynthetic pathways, the mevalonate pathway and the non-mevalonate pathway or the MEP/DOXP pathway, for the terpenoid building blocks: isopentenyl diphosphate (IPP) and dimethylallyl diphosphate (DMAPP). The action of prenyltransferases then generates higher-order building blocks: geranyl diphosphate (GPP), farsenyl diphosphate (FPP), and geranylgeranyl diphosphate (GGPP), which are the precursors of monoterpenoids (C10), sesquiterpenoids (C15), and diterpenoids (C20), respectively. Condensation of these building blocks gives rise to the precursors of sterols (C30) and carotenoids (C40). The MEP/DOXP pathway is absent in higher animals and fungi, but in green plants the MEP/DOXP and mevalonate pathways co-exist in separate cellular compartments. The MEP/DOXP pathway, operating in the plastids, is responsible for the formation of essential oil monoterpenes and linalyl acetate, some sesquiterpenes, diterpenes, and carotenoids and phytol. The mevalonate pathway, operating in the cytosol, gives rise to triterpenes, sterols, and most sesquiterpenes.

[Related pathways]
  Glycolysis / Gluconeogenesis; Ubiquinone and other terpenoid-quinone biosynthesis; Cysteine and methionine metabolism
